Organism: Crypturellus undulatus. Proteins placed by automatic annotation (unreviewed entries).

Other members. Genes: Gk_0 (CRYUND_R11297, A0A7K4LGG1), Gk_1 (CRYUND_R13202, A0A7K4LKG9)

Pathway: glycerol degradation via glycerol kinase pathway (polyol metabolism) in Crypturellus undulatus.
